Organism: Musa acuminata
Source: MapMan bin assignment (PLAZA 5.0)

Genes assigned to this bin (3):
- Ma03_g12080
- Ma04_g34640
- Ma04_g35180

MapMan bin: External stimuli response > symbiont > symbiosis signalling pathway > transcription factor (ERN1)
Identifier: 26.10.1.7
Parent bin: External stimuli response > symbiont > symbiosis signalling pathway
